A KEGG organism pathway
Organism: Theileria annulata (Eukaryotes > Protists > Alveolates > Apicomplexans)
The steps and any description are KEGG's general ones. This genome's genes are matched to them by orthology.

Genes
TA04775: clathrin heavy chain, putative [K04646]
TA05365: alpha-adaptin, putative [K11824]
TA02910: adaptor protein, putative [K11826]
TA13070: clathrin-coat assembly protein, putative [K11827]
TA07255: gamma adaptin, putative [K12391]
TA12430: beta adaptin, putative [K12392]
TA06310: clathrin-adaptor (medium) chain, putative [K12393]
TA06850: clathrin assembly protein, putative [K12394]
TA08550: adapter protein, putative [K12400]
TA14320: clathrin-coat assembly protein, putative [K12402]
TA06910: clathrin assembly protein, putative [K12403]
TA09915: vacuolar protein sorting, VPS29 homologue, putative [K18467]
TA05695: vacuolar sorting protein 35 homologue, putative [K18468]
TA10005: vacuolar protein sorting (Vps) 26 homologue, putative [K18466]
TA17640: Ras-related gtpase, putative [K07897; EC 3.6.5.2]
TA10370: vacuolar H+-ATPase, a subunit, putative [K02145; EC 7.1.2.2]
TA08450: vacuolar ATP synthase, subunit beta, putative [K02147]
TA12310: vacuolar ATP synthase, putative [K02148]
TA13470: vacuolar ATP synthase subunit d, putative [K02149]
TA17420: vacuolar ATP synthase (E subunit), putative [K02150]
TA13210: vacuolar ATP synthase subunit f, putative [K02151]
TA17730: vacuolar ATP synthase subunit g, putative [K02152]
TA02610: vacuolar ATP synthase subunit h, putative [K02144]
TA10280: vacuolar H+ ATPase, 116 kDa subunit, putative [K02154]
TA11325: vacuolar proton-translocating ATPase, putative [K03661]
TA07825: vacuolar H+-ATPase subunit, putative [K02155]
TA08420: vacuolar ATP synthase, subunit, putative [K02146]
TA05360: synaptobrevin, putative [K08515]
TA14805: hypothetical protein [K20179]
TA16455: vacuolar sorting protein (Vps16 homologue), putative [K20180]
TA14400: hypothetical protein, conserved [K20181]
TA10760: vacuolar protein sorting/secretion protein, putative [K20182]
TA19465: hypothetical protein [K20183]
TA06315: hypothetical protein, conserved [K22913; EC 3.1.3.-]
TA13405: Phosphatidylinositol-4-phosphate 5-Kinase, putative [K00921; EC 2.7.1.150]
TA17650: hypothetical protein [K19525]
TA12980: oxysterol binding protein-related protein 1, putative [K20174]
TA04105: cysteine proteinase, putative [K01275; EC 3.4.14.1]
TA15665: cathepsin-like cysteine protease, putative [K01275; EC 3.4.14.1]
TA04960: acid phosphatase, putative [K14379; EC 3.1.3.2]

Name of this pathway: Lysosome - Theileria annulata
KEGG pathway tan04142
Class: Cellular Processes > Transport and catabolism
